Oxidative Phosphorylation (SMP0439155)

Organism: Bacteroides coprocola
Category: Metabolite Pathway / Metabolic
Propagated by homology from SMP0000936

Description:
The process of oxidative phosphorylation involves multiple interactions of ubiquinone with succinic acid, resulting in a fumaric acid and ubiquinol. Ubiquinone interacts with succinic acid through a succinate:quinone oxidoreductase resulting in a fumaric acid an ubiquinol. This enzyme has various cofactors, ferroheme b, 2FE-2S, FAD, and 3Fe-4S iron-sulfur cluster. Then 2 ubiquinol interact with oxygen and 4 hydrogen ion through a cytochrome bd-I terminal oxidase resulting in a 4 hydrogen ion transferred into the periplasmic space, 2 water returned into the cytoplasm and 2 ubiquinone, which stay in the inner membrane. The ubiquinone interacts with succinic acid through a succinate:quinone oxidoreductase resulting in a fumaric acid an ubiquinol. Then 2 ubiquinol interacts with oxygen and 4 hydrogen ion through a cytochrome bd-II terminal oxidase resulting in a 4 hydrogen ion transferred into the periplasmic space, 2 water returned into the cytoplasm and 2 ubiquinone, which stay in the inner membrane. The ubiquinone interacts with succinic acid through a succinate:quinone oxidoreductase resulting in a fumaric acid an ubiquinol. The 2 ubiquinol interact with oxygen and 8 hydrogen ion through a cytochrome bo terminal oxidase resulting in a 8 hydrogen ion transferred into the periplasmic space, 2 water returned into the cytoplasm and 2 ubiquinone, which stays in the inner membrane. The ubiquinone then interacts with 5 hydrogen ion through a NADH dependent ubiquinone oxidoreductase I resulting in NAD, hydrogen ion released into the periplasmic space and an ubiquinol. The ubiquinol is then processed reacting with oxygen, and 4 hydrogen through a ion cytochrome bd-I terminal oxidase resulting in 4 hydrogen ions released into the periplasmic space, 2 water molecules into the cytoplasm and 2 ubiquinones. The ubiquinone then interacts with 5 hydrogen ion through a NADH dependent ubiquinone oxidoreductase I resulting in NAD, hydrogen ion released into the periplasmic space and an ubiquinol. The 2 ubiquinol interact with oxygen and 8 hydrogen ion through a cytochrome bo terminal oxidase resulting in a 8 hydrogen ion transferred into the periplasmic space, 2 water returned into the cytoplasm and 2 ubiquinone, which stays in the inner membrane.

Compounds and other labels in the diagram:
2Fe-2S; 3Fe-4S iron-sulfur cluster; 4Fe-4S; Copper; FAD; ferroheme b; Fumaric acid; Heme D; Heme O; Hydrogen Ion; NAD; NADH; Oxygen; Succinic acid; Ubiquinol-1; Ubiquinone-1; Water